# Bacterial chemotaxis - Fibrella sp. ES10-3-2-2
KEGG pathway fib02030
Organism: Fibrella sp. ES10-3-2-2 (Prokaryotes > Bacteria > Bacteroidota > Fibrella)
Genes are placed on KEGG's reference pathway by orthology. The organism may not use every step.
Class: Cellular Processes > Cell motility

[Genes]
* A6C57_13210: chemotaxis protein CheB [K03412; EC 3.1.1.61, 3.5.1.44]
* A6C57_23950: chemotaxis protein CheB [K03412; EC 3.1.1.61, 3.5.1.44]
* A6C57_13205: hypothetical protein [K13924; EC 2.1.1.80, 3.1.1.61]
* A6C57_23945: chemotaxis protein CheR [K00575; EC 2.1.1.80]
